Glycine, serine and threonine metabolism in unclassified Coriobacteriia (metagenomic species pangenome msp_0518)
Subsystem of Gut microbiome atlas model msp_0518, a genome-scale metabolic model of unclassified Coriobacteriia (metagenomic species pangenome msp_0518). It holds 13 reactions.
The model file names no subsystems; reactions are grouped by the subsystem or pathway that their identifiers have in BiGG, VMH, KEGG or MetaCyc, so a group may be only a fragment of its pathway.

- ATP + L-Aspartate + H+ <=> ADP + 4-Phospho-L-aspartate in the cytosol. ATP:L-aspartate 4-phosphotransferase (EC 2.7.2.4), no gene assigned.
- NADP + Phosphate + L-Aspartate4-semialdehyde <=> NADPH + 4-Phospho-L-aspartate in the cytosol. L-Aspartate-4-semialdehyde:NADP+ oxidoreductase (phosphorylating) (EC 1.2.1.11), no gene assigned.
- H2O + phosphoserine => Phosphate + L-Serine + H+ in the cytosol. L-O-Phosphoserine phosphohydrolase (EC 3.1.3.3), no gene assigned.
- L-Serine => NH3 + Pyruvate in the cytosol. L-serine ammonia-lyase (EC 4.2.1.13, 4.3.1.15, 4.3.1.17, 4.3.1.19), no gene assigned.
- Glyoxalate + L-Serine <=> Glycine + Hydroxypyruvate in the cytosol. L-Serine:glyoxylate aminotransferase (EC 2.6.1.45), no gene assigned.
- H2O + Glycine + 5-10-Methylenetetrahydrofolate <=> L-Serine + Tetrahydrofolate in the cytosol. 5,10-Methylenetetrahydrofolate:glycine hydroxymethyltransferase (EC 2.1.2.1), no gene assigned.
- L-Serine + Indoleglycerol phosphate => H2O + L-Tryptophan + Glyceraldehyde3-phosphate in the cytosol. L-Serine hydro-lyase (adding indoleglycerol-phosphate) (EC 4.2.1.20), no gene assigned.
- NADPH + H+ + Hydroxypyruvate => NADP + Glycerate in the cytosol. D-Glycerate:NADP+ 2-oxidoreductase (EC 1.1.1.79, 1.1.1.81), no gene assigned.
- H2O + O2 + Sarcosine => H2O2 + Glycine + Formaldehyde in the cytosol. Sarcosine:oxygen oxidoreductase (demethylating) (EC 1.5.3.1), no gene assigned.
- ATP + L-Homoserine => ADP + O-Phospho-L-homoserine in the cytosol. ATP:L-homoserine O-phosphotransferase (EC 2.7.1.39), no gene assigned.
- H2O + O-Phospho-L-homoserine => Phosphate + H+ + L-Threonine in the cytosol. O-Phospho-L-homoserine phospho-lyase (adding water) (EC 4.2.3.1, 4.2.99.2), no gene assigned.
- 2-Oxoglutarate + phosphoserine <=> L-Glutamate + 3-Phosphonooxypyruvate in the cytosol. 3-Phosphoserine:2-oxoglutarate aminotransferase (EC 2.6.1.52), no gene assigned.
- NADH + H+ + 3-Phosphonooxypyruvate => NAD + 3-Phosphoglycerate in the cytosol. 3-Phospho-D-glycerate:NAD+ 2-oxidoreductase (EC 1.1.1.95), no gene assigned.